Organism: Gallus gallus

Receptors in cell-cell communication lists:
1. LRP6: listed by ConnectomeDB2025; inferred from the human pair; PMID 22589223
2. PTH2R: listed by ConnectomeDB2025; inferred from the human pair; PMID 12947048, 31594997, 9108031, 7797535, 9482662

Ligand: PTH
Protein name: Parathyroid hormone